Organism: Facklamia miroungae. Proteins placed by automatic annotation (unreviewed entries).

Sub-pathway: IMP from 5-formamido-1-(5-phospho-D-ribosyl)imidazole-4-carboxamide
Step 1 of 1: IMP cyclohydrolase (EC 3.5.4.10); phosphoribosylaminoimidazolecarboxamide formyltransferase (EC 2.1.2.3). Genes: purH (SAMN05421791_101132, A0A1G7P5W1)
  IMP + H2O = 5-formamido-1-(5-phospho-D-ribosyl)imidazole-4-carboxamide [RHEA:18445]
  (6R)-10-formyltetrahydrofolate + 5-amino-1-(5-phospho-beta-D-ribosyl)imidazole-4-carboxamide = 5-formamido-1-(5-phospho-D-ribosyl)imidazole-4-carboxamide + (6S)-5,6,7,8-tetrahydrofolate [RHEA:22192]

Sub-pathway: N(1)-(5-phospho-D-ribosyl)glycinamide from 5-phospho-alpha-D-ribose 1-diphosphate
Step 1 of 2: amidophosphoribosyltransferase (EC 2.4.2.14). Genes: purF (SAMN05421791_101129, A0A1G7P5D9)
  5-phospho-beta-D-ribosylamine + L-glutamate + diphosphate = 5-phospho-alpha-D-ribose 1-diphosphate + L-glutamine + H2O [RHEA:14905]
Step 2 of 2: phosphoribosylamine--glycine ligase (EC 6.3.4.13). Genes: purD (SAMN05421791_101133, A0A1G7P7S5)
  5-phospho-beta-D-ribosylamine + glycine + ATP = N(1)-(5-phospho-beta-D-ribosyl)glycinamide + ADP + phosphate + H(+) [RHEA:17453]

Sub-pathway: N(2)-formyl-N(1)-(5-phospho-D-ribosyl)glycinamide from N(1)-(5-phospho-D-ribosyl)glycinamide (10-formyl THF route)
Step 1 of 1: phosphoribosylglycinamide formyltransferase 1 (EC 2.1.2.2). Genes: purN (SAMN05421791_101131, A0A1G7P5Q9)
  N(1)-(5-phospho-beta-D-ribosyl)glycinamide + (6R)-10-formyltetrahydrofolate = N(2)-formyl-N(1)-(5-phospho-beta-D-ribosyl)glycinamide + (6S)-5,6,7,8-tetrahydrofolate + H(+) [RHEA:15053]

Sub-pathway: 5-amino-1-(5-phospho-D-ribosyl)imidazole from N(2)-formyl-N(1)-(5-phospho-D-ribosyl)glycinamide
Step 1 of 2: phosphoribosylformylglycinamidine synthase (EC 6.3.5.3). Genes: purS (SAMN05421791_101126, A0A1G7P5A9), purL (SAMN05421791_101128, A0A1G7P7P5)
  N(2)-formyl-N(1)-(5-phospho-beta-D-ribosyl)glycinamide + L-glutamine + ATP + H2O = 2-formamido-N(1)-(5-O-phospho-beta-D-ribosyl)acetamidine + L-glutamate + ADP + phosphate + H(+) [RHEA:17129]
Step 1 of 2: phosphoribosylformylglycinamidine synthase (EC 6.3.5.3); glutaminase (EC 3.5.1.2). Genes: purQ (SAMN05421791_101127, A0A1G7P7M6)
  N(2)-formyl-N(1)-(5-phospho-beta-D-ribosyl)glycinamide + L-glutamine + ATP + H2O = 2-formamido-N(1)-(5-O-phospho-beta-D-ribosyl)acetamidine + L-glutamate + ADP + phosphate + H(+) [RHEA:17129]
  L-glutamine + H2O = L-glutamate + NH4(+) [RHEA:15889]
Step 2 of 2: phosphoribosylformylglycinamidine cyclo-ligase (EC 6.3.3.1). Genes: purM (SAMN05421791_101130, A0A1G7P5I1)
  2-formamido-N(1)-(5-O-phospho-beta-D-ribosyl)acetamidine + ATP = 5-amino-1-(5-phospho-beta-D-ribosyl)imidazole + ADP + phosphate + H(+) [RHEA:23032]

Sub-pathway: 5-amino-1-(5-phospho-D-ribosyl)imidazole-4-carboxylate from 5-amino-1-(5-phospho-D-ribosyl)imidazole (N5-CAIR route)
Step 1 of 2: 5-(carboxyamino)imidazole ribonucleotide synthase (EC 6.3.4.18). Genes: purK (SAMN05421791_101125, A0A1G7P521)
  5-amino-1-(5-phospho-beta-D-ribosyl)imidazole + hydrogencarbonate + ATP = 5-carboxyamino-1-(5-phospho-D-ribosyl)imidazole + ADP + phosphate + 2 H(+) [RHEA:19317]
Step 2 of 2: 5-(carboxyamino)imidazole ribonucleotide mutase (EC 5.4.99.18). Genes: purE (SAMN05421791_101124, A0A1G7P5G9)
  5-carboxyamino-1-(5-phospho-D-ribosyl)imidazole + H(+) = 5-amino-1-(5-phospho-D-ribosyl)imidazole-4-carboxylate [RHEA:13193]

Sub-pathway: 5-amino-1-(5-phospho-D-ribosyl)imidazole-4-carboxamide from 5-amino-1-(5-phospho-D-ribosyl)imidazole-4-carboxylate
Step 1 of 2: phosphoribosylaminoimidazolesuccinocarboxamide synthase (EC 6.3.2.6). Genes: purC (SAMN05421791_103158, A0A1G7RS46)
  5-amino-1-(5-phospho-D-ribosyl)imidazole-4-carboxylate + L-aspartate + ATP = (2S)-2-[5-amino-1-(5-phospho-beta-D-ribosyl)imidazole-4-carboxamido]succinate + ADP + phosphate + 2 H(+) [RHEA:22628]

Pathway: IMP biosynthesis via de novo pathway (purine metabolism) in Facklamia miroungae.
